Complex: Predicted complex BRME1-HSF2BP-RNF135
Organism: Homo sapiens
Complex Portal accession: CPX-25320

Components:
HSF2BP (Heat shock factor 2-binding protein, UniProt O75031)
BRME1 (Break repair meiotic recombinase recruitment factor 1, UniProt Q0VDD7)
RNF135 (E3 ubiquitin-protein ligase RNF135, UniProt Q8IUD6)

hu.MAP: huMAP3_06159.1
Evidence: machine learning method evidence used in automatic assertion (ECO:0008004)